Selenocysteinyl-tRNA(Sec) biosynthesis in Streptomyces genisteinicus

Class: Aminoacyl-tRNA biosynthesis. Proteins placed by automatic annotation (unreviewed entries).

Sub-pathway: L-seryl-tRNA(Sec) from L-serine and tRNA(Sec)
Step 1 of 1: serine--tRNA ligase (EC 6.1.1.11). Genes: serS (IAG43_15425, A0A7H0HUD8)
  tRNA(Sec) + L-serine + ATP = L-seryl-tRNA(Sec) + AMP + diphosphate + H(+) [RHEA:42580]
  tRNA(Ser) + L-serine + ATP = L-seryl-tRNA(Ser) + AMP + diphosphate + H(+) [RHEA:12292]
